A KEGG organism pathway
Organism: Corynebacterium felinum (Prokaryotes > Bacteria > Actinomycetota > Corynebacterium)
Derived from the reference map by orthology, which does not show that the pathway is active here.

Interactions and regulation (reference wiring, genes placed by orthology)
  ptsI activates ptsH by phosphorylation.
  ptsH activates crr, ptsG, bglF and ulaA by phosphorylation.
  crr is linked to D-Glucose 6-phosphate (relation type not given).
  ptsG is linked to N-Acetyl-D-glucosamine 6-phosphate (relation type not given).
  crr is linked to Maltose 6'-phosphate/D-Glucose 6-phosphate (relation type not given).
  bglF is linked to Arbutin 6-phosphate/Salicin 6-phosphate (relation type not given).
  crr is linked to Arbutin 6-phosphate/Salicin 6-phosphate/6-Phospho-beta-D-glucosyl-(1,4)-D-glucose (relation type not given).
  crr is linked to N-Acetylmuramic acid 6-phosphate (relation type not given).
  crr is linked to alpha,alpha'-Trehalose 6-phosphate (relation type not given).
  ulaA is linked to L-Ascorbate 6-phosphate (relation type not given).
  ptsH activates fruA by phosphorylation.
  D-Glucose is linked to crr (relation type not given).
  lacC is linked to beta-D-Fructose 1,6-bisphosphate (relation type not given).
  N-Acetyl-D-glucosamine is linked to ptsG (relation type not given).
  Maltose/D-Glucose is linked to crr (relation type not given).
  Arbutin/Salicin is linked to bglF (relation type not given).
  Arbutin/Salicin/Cellobiose is linked to crr (relation type not given).
  alpha,alpha-Trehalose is linked to crr (relation type not given).
  N-Acetylmuramate is linked to crr (relation type not given).
  Ascorbate is linked to ulaA (relation type not given).

Genes
  lacC (CFELI_08050): Tagatose-6-phosphate kinase [K00882; EC 2.7.1.56]
  bglF (CFELI_06085): PTS system beta-glucoside-specific EIIBCA component [K02757; EC 2.7.1.-]
  fruA (CFELI_08055): PTS system fructose-specific EIIABC component [K02770; EC 2.7.1.202]
  crr (CFELI_11950): Glucose-specific phosphotransferase enzyme IIA component [K02777; EC 2.7.1.-]
  ptsH (CFELI_08060): Phosphocarrier protein HPr [K02784]
  ptsG (CFELI_11955): PTS system glucose-specific EIICBA component [K02804; EC 2.7.1.193]
  ulaA (CFELI_05000): Ascorbate-specific permease IIC component UlaA [K03475]
  ptsI (CFELI_08035): Phosphoenolpyruvate-protein phosphotransferase [K08483; EC 2.7.3.9]

This pathway is Phosphotransferase system (PTS) - Corynebacterium felinum.
KEGG pathway cfeu02060
Class: Environmental Information Processing > Membrane transport
